# Polaribacter huanghezhanensis KCTC 32516

Carbohydrate-active enzymes of this genome, by CAZy family (locus or protein name [GenBank protein]).
Taxonomy ID: 1354726
Lineage: cellular organisms; Bacteria; Pseudomonadati; FCB group; Bacteroidota/Chlorobiota group; Bacteroidota; Flavobacteriia; Flavobacteriales; Flavobacteriaceae; Polaribacter
Glycoside Hydrolases (GH) in 13 proteins; GlycosylTransferases (GT) in 41 proteins; Carbohydrate Esterases (CE) in 3 proteins; Carbohydrate-Binding Modules (CBM) in 5 proteins

GH2 (1): KCTC32516_02406 (CsxA) [WKD87026.1]
GH3 (1): KCTC32516_01561 (NagZ) [WKD86200.1]
GH20 (1): KCTC32516_02404 (ExoI) [WKD87024.1]
GH23 (1): KCTC32516_01737 (Mltd_3) [WKD86362.1]
GH23+CBM50 (1): KCTC32516_00797 (Mltd_1) [WKD85456.1]
GH29 (1): KCTC32516_02170 [WKD86792.1]
GH73+CBM50 (1): KCTC32516_00313 [WKD84976.1]
GH92 (3): KCTC32516_02403 [WKD87023.1]; KCTC32516_02401 [WKD87021.1]; KCTC32516_02402 [WKD87022.1]
GH109 (1): KCTC32516_00604 (NagA) [WKD85264.1]
GH113 (1): KCTC32516_01157 [WKD85811.1]
GH171 (1): KCTC32516_02339 [WKD86959.1]
GT2 (13): KCTC32516_01879 (Epsj_1) [WKD86503.1]; KCTC32516_01554 (IcaA) [WKD86193.1]; KCTC32516_02371 (RgtE) [WKD86991.1]; KCTC32516_02242 (Wbbl_2) [WKD86862.1]; KCTC32516_00893 [WKD85552.1]; KCTC32516_00899 (Wbbl_1) [WKD85558.1]; KCTC32516_01154 [WKD85808.1]; KCTC32516_01878 (EpsE) [WKD86502.1]; KCTC32516_01290 (ArnC) [WKD85941.1]; KCTC32516_02407 (KfoC) [WKD87027.1]; KCTC32516_00753 (Ppm1) [WKD85413.1]; KCTC32516_01892 (TuaG) [WKD86516.1]; KCTC32516_01153 [WKD85807.1]
GT2+GT2 (1): KCTC32516_02378 (Wbbl_3) [WKD86998.1]
GT4 (14): KCTC32516_01461 (KanE) [WKD86102.1]; KCTC32516_00895 (Pglh_1) [WKD85554.1]; KCTC32516_01890 (PimB) [WKD86514.1]; KCTC32516_01887 (TagE) [WKD86511.1]; KCTC32516_01458 (Pglh_2) [WKD86099.1]; KCTC32516_00268 [WKD84931.1]; KCTC32516_00897 (WbnH) [WKD85556.1]; KCTC32516_01888 (EpsD) [WKD86512.1]; KCTC32516_01585 (Tuah_2) [WKD86224.1]; KCTC32516_01470 (Tuah_1) [WKD86111.1]; KCTC32516_00246 [WKD84910.1]; KCTC32516_02374 (PglA) [WKD86994.1]; KCTC32516_01885 (CotsA) [WKD86509.1]; KCTC32516_01976 (Bsha_2) [WKD86600.1]
GT5 (1): KCTC32516_00746 (GlgA) (fragment) [WKD85406.1]
GT9 (1): KCTC32516_00496 (RfaQ) [WKD85157.1]
GT19 (1): KCTC32516_01344 (LpxB) [WKD85994.1]
GT28 (1): KCTC32516_01187 (Murg_2) [WKD85841.1]
GT30 (1): KCTC32516_00969 (WaaA) [WKD85628.1]
GT51 (1): KCTC32516_00801 (MrcA) [WKD85460.1]
GT75 (1): KCTC32516_02269 [WKD86889.1]
GT119 (2): KCTC32516_00318 (MrdB) [WKD84981.1]; KCTC32516_01186 (FtsW) [WKD85840.1]
GTnc (4): KCTC32516_02333 (Epsj_2) [WKD86953.1]; KCTC32516_01124 (Bsha_1) [WKD85778.1]; KCTC32516_00269 [WKD84932.1]; KCTC32516_01586 [WKD86225.1]
CE4 (1): KCTC32516_01074 (PgdA) [WKD85729.1]
CE11 (1): KCTC32516_02116 (LpxC) [WKD86738.1]
CE14 (1): KCTC32516_01853 (Bshb1) [WKD86478.1]
CBM47 (1): KCTC32516_02160 [WKD86782.1]
CBM50+CBM50 (1): KCTC32516_00356 (Oprf_1) [WKD85018.1]
CBMnc (1): KCTC32516_00431 [WKD85092.1]